Phospholipid metabolism in Methylobacterium pseudosasicola

Class: Lipid metabolism. Proteins placed by automatic annotation (unreviewed entries).

Member: acyl phosphate:glycerol-3-phosphate acyltransferase (EC 2.3.1.275). Genes: plsY (SAMN05192568_103019, A0A1I4QKC6)
  an acyl phosphate + sn-glycerol 3-phosphate = a 1-acyl-sn-glycero-3-phosphate + phosphate [RHEA:34075]
Member: phosphate acyltransferase (EC 2.3.1.274). Genes: plsX (SAMN05192568_101993, A0A1I4N5P3)
  a fatty acyl-[ACP] + phosphate = an acyl phosphate + holo-[ACP] [RHEA:42292]
